A KEGG organism pathway
Organism: Sulfurovum mangrovi (Prokaryotes > Bacteria > Campylobacterota > Sulfurovum)
The steps and any description are KEGG's general ones. This genome's genes are matched to them by orthology.

Genes:
- LN246_03900: enoyl-ACP reductase [K00076; EC 1.1.1.159]

Name of this pathway: Secondary bile acid biosynthesis - Sulfurovum mangrovi
KEGG pathway smab00121
Class: Metabolism > Lipid metabolism
